Pentose phosphate pathway in Candidatus Galacturonatibacter soehngenii

Class: Carbohydrate degradation. Proteins placed by automatic annotation (unreviewed entries).

Sub-pathway: D-ribose 5-phosphate from D-ribulose 5-phosphate (non-oxidative stage)
Step 1 of 1: ribose-5-phosphate isomerase (EC 5.3.1.6). Genes: rpiA (F7O84_04800, A0A7V7QMM3)
  aldehydo-D-ribose 5-phosphate = D-ribulose 5-phosphate [RHEA:14657]

Sub-pathway: D-glyceraldehyde 3-phosphate and beta-D-fructose 6-phosphate from D-ribose 5-phosphate and D-xylulose 5-phosphate (non-oxidative stage)
Step 2 of 3: transaldolase (EC 2.2.1.2). Genes: fsa (F7O84_15410, A0A7V7QIM9), fsa (F7O84_11215, A0A7V7QK94)
  D-sedoheptulose 7-phosphate + D-glyceraldehyde 3-phosphate = D-erythrose 4-phosphate + beta-D-fructose 6-phosphate [RHEA:17053]
